Organism: Sneathiella litorea. Proteins placed by automatic annotation (unreviewed entries).

Other members. Genes: efp (GQE98_16110, A0A6L8WCM0)

Pathway: polypeptide chain elongation (protein biosynthesis) in Sneathiella litorea.
